Lipoprotein biosynthesis (N-acyl transfer) in Marinomonas polaris DSM 16579

Class: Protein modification. Proteins placed by automatic annotation (unreviewed entries).

Member: apolipoprotein N-acyltransferase (EC 2.3.1.269). Genes: lnt (SAMN02745753_00445, A0A1M4UMT6)
  N-terminal S-1,2-diacyl-sn-glyceryl-L-cysteinyl-[lipoprotein] + a glycerophospholipid = N-acyl-S-1,2-diacyl-sn-glyceryl-L-cysteinyl-[lipoprotein] + a 2-acyl-sn-glycero-3-phospholipid + H(+) [RHEA:48228]
